Pathway: ABC transporters - Lonchura striata (white-rumped munia)
KEGG pathway lsr02010
Organism: Lonchura striata (white-rumped munia) (Eukaryotes > Animals > Birds > Passeriformes)
Projected from a reference pathway through KEGG orthologs, so not all of it need apply to this organism.
Class: Environmental Information Processing > Membrane transport

The ATP-binding cassette (ABC) transporters form one of the largest known protein families, and are widespread in bacteria, archaea, and eukaryotes. They couple ATP hydrolysis to active transport of a wide variety of substrates such as ions, sugars, lipids, sterols, peptides, proteins, and drugs. The structure of a prokaryotic ABC transporter usually consists of three components; typically two integral membrane proteins each having six transmembrane segments, two peripheral proteins that bind and hydrolyze ATP, and a periplasmic (or lipoprotein) substrate-binding protein. Many of the genes for the three components form operons as in fact observed in many bacterial and archaeal genomes. On the other hand, in a typical eukaryotic ABC transporter, the membrane spanning protein and the ATP-binding protein are fused, forming a multi-domain protein with the membrane-spanning domain (MSD) and the nucleotide-binding domain (NBD).

Genes
* ABCA1 (110472799): phospholipid-transporting ATPase ABCA1 [K05641]
* ABCA7 (110475771): phospholipid-transporting ATPase ABCA7 [K05641]
* ABCA2 (110472179): ATP-binding cassette sub-family A member 2 isoform X1 [K05642]
* ABCA3 (110470187): phospholipid-transporting ATPase ABCA3 [K05643]
* ABCA4 (110468220): retinal-specific phospholipid-transporting ATPase ABCA4 [K05644]
* ABCA12 (110474094): glucosylceramide transporter ABCA12 [K05646]
* ABCA13 (110479526): ATP-binding cassette sub-family A member 13 [K05647]
* ABCA5 (110474445): cholesterol transporter ABCA5 [K05648]
* 110474452: ATP-binding cassette sub-family A member 9-like [K05651]
* 110474453: LOW QUALITY PROTEIN: ATP-binding cassette sub-family A member 10 [K05651]
* 110481231: antigen peptide transporter 1 [K05653; EC 7.4.2.14]
* 110481230: antigen peptide transporter 2 [K05654; EC 7.4.2.14]
* ABCB8 (110475122): mitochondrial potassium channel ATP-binding subunit [K05655]
* ABCB9 (110471770): ABC-type oligopeptide transporter ABCB9 [K05656]
* ABCB10 (110468891): ATP-binding cassette sub-family B member 10, mitochondrial [K05657]
* ABCB1 (110482426): ATP-dependent translocase ABCB1 isoform X1 [K05658; EC 7.6.2.2]
* ABCB5 (110474587): ATP-binding cassette sub-family B member 5 [K05660]
* ABCB6 (110468352): ATP-binding cassette sub-family B member 6 [K05661]
* ABCB7 (110467878): iron-sulfur clusters transporter ABCB7, mitochondrial [K05662]
* ABCB11 (110472765): bile salt export pump isoform X1 [K05664]
* ABCC1 (110475561): multidrug resistance-associated protein 1 [K05665; EC 7.6.2.3]
* ABCC2 (110473691): ATP-binding cassette sub-family C member 2 [K05666]
* ABCC3 (110484399): ATP-binding cassette sub-family C member 3 [K05667]
* ABCC4 (110470566): ATP-binding cassette sub-family C member 4 [K05673]
* ABCC5 (110477938): ATP-binding cassette sub-family C member 5 isoform X1 [K05668]
* ABCC6 (110475560): multidrug resistance-associated protein 6 isoform X1 [K05669]
* ABCC10 (110477908): ATP-binding cassette sub-family C member 10 [K05674]
* CFTR (110483509): cystic fibrosis transmembrane conductance regulator [K05031; EC 5.6.1.6]
* ABCC8 (110468059): ATP-binding cassette sub-family C member 8 isoform X1 [K05032]
* ABCC9 (110475216): ATP-binding cassette sub-family C member 9 isoform X1 [K05033]
* ABCD2 (110475183): ATP-binding cassette sub-family D member 2 [K05676; EC 7.6.2.4]
* ABCD3 (110468174): ATP-binding cassette sub-family D member 3 isoform X1 [K05677; EC 7.6.2.4]
* ABCD4 (110477218): lysosomal cobalamin transporter ABCD4 isoform X2 [K05678; EC 7.6.2.8]
* ABCG1 (110475875): ATP-binding cassette sub-family G member 1 isoform X1 [K05679]
* ABCG4 (110475967): ATP-binding cassette sub-family G member 4 isoform X1 [K05680]
* ABCG2 (110468498): broad substrate specificity ATP-binding cassette transporter ABCG2 [K05681]
* 110475029: broad substrate specificity ATP-binding cassette transporter ABCG2 isoform X1 [K05681]
* ABCG5 (110468474): ATP-binding cassette sub-family G member 5 [K05683]
* ABCG8 (110468473): ATP-binding cassette sub-family G member 8 isoform X1 [K05684]
